mycolate biosynthesis in Saccharina japonica
Subsystem of 16bestgem Saccharina japonica, a genome-scale metabolic model of Saccharina japonica. It holds 18 reactions and 47 genes.

1. 3-oxo-meristoyl-[acyl-carrier protein] reductase
   a 3-oxotetradecanoyl-[acp] + NADPH + H+ -> a (3R)-3-hydroxytetradecanoyl-[acp] + NADP+  (cytosol)
   Genes: (SJ13014) or (SJ03584 and SJ03583) or (SJ05990) or (SJ04229) or (SJ11017) or (SJ01139) or (SJ04229 and SJ13014) or (SJ03362 and SJ06180 and SJ06181) or (SJ17743)

2. (3R)-3-Hydroxypalmitoyl-[acyl-carrier-protein] hydro-lyase
   a (3R)-3-hydroxytetradecanoyl-[acp] -> a (2E)-tetradec-2-enoyl-[acp] + H2O  (cytosol)
   Genes: SJ10275

3. trans tetradec-2-enoyl-[acp] reductase
   a (2E)-tetradec-2-enoyl-[acp] + NADH + H+ -> a myristoyl-[acp] + NAD+  (cytosol)
   Genes: (SJ08543) or (SJ03883) or (SJ07284)

4. 3-oxo-palmitoyl-[acyl-carrier protein] synthase
   a myristoyl-[acp] + a malonyl-[acp] + H+ -> a 3-oxohexadecanoyl-[acp] + CO2 + a soluble [acyl-carrier protein]  (cytosol)
   Genes: (SJ00005) or (SJ15984) or (SJ04443) or (SJ00005 and SJ15984) or (SJ02248)

5. 3-oxo-palmitoyl-[acyl-carrier protein] reductase
   a 3-oxohexadecanoyl-[acp] + NADPH + H+ -> a (3R)-3-hydroxyhexadecanoyl-[acp] + NADP+  (cytosol)
   Genes: (SJ11017) or (SJ04229) or (SJ13014) or (SJ01139) or (SJ05990) or (SJ03584 and SJ03583)

6. (3R)-3-hydroxypalmitoyl-[acyl-carrier protein] hydro-lyase (hexadec-2-enoyl-[acyl-carrier protein]-forming)
   a (3R)-3-hydroxyhexadecanoyl-[acp] -> H2O + a (2E)-hexadec-2-enoyl-[acp]  (cytosol)
   Genes: SJ10275

7. trans hexadecenoyl-[acp] reductase
   a (2E)-hexadec-2-enoyl-[acp] + NADH + H+ -> a palmitoyl-[acp] + NAD+  (cytosol)
   Genes: (SJ08543) or (SJ03883) or (SJ07284)

8. 3-oxo-stearoyl-[acyl-carrier protein] synthase
   a palmitoyl-[acp] + a malonyl-[acp] + H+ -> a 3-oxooctadecanoyl-[acp] + CO2 + a soluble [acyl-carrier protein]  (cytosol)
   Genes: SJ04443

9. 3-oxo-stearoyl-[acyl-carrier protein] reductase
   H+ + a 3-oxooctadecanoyl-[acp] + NADPH -> a (3R)-3-hydroxyoctadecanoyl-[acp] + NADP+  (cytosol)
   Genes: (SJ05990) or (SJ04229) or (SJ13014) or (SJ11017) or (SJ01139) or (SJ03584 and SJ03583)

10. 3-hydroxystearoyl-[acyl-carrier protein] dehydratase
   a (3R)-3-hydroxyoctadecanoyl-[acp] -> a (2E)-octadec-2-enoyl-[acp] + H2O  (cytosol)
   Genes: SJ10275

11. 6-O-mycolyl-trehalose-6-phosphatase
   6-O-α-mycolyl-trehalose 6-phosphate + H2O -> α, α'-trehalose 6-α-mycolate + phosphate  (cytosol)
   Genes: (SJ13486 and SJ18485 and SJ10128) or (SJ07614 and SJ07628 and SJ19763) or (SJ07303) or (SJ21183) or (SJ18485) or (SJ08873) or (SJ18387) or (SJ10282) or (SJ10128) or (SJ21325) or (SJ17025) or (SJ17024) or (SJ21324) or (SJ17020) or (SJ13486 and SJ10128)

12. 6-O-cis-methoxy-mycolyl-trehalose-6-phosphatase
   6-O-cis-methoxy-mycolyl-trehalose 6-phosphate + H2O -> trehalose-cis-methoxy-mono-mycolate + phosphate  (cytosol)
   Genes: (SJ18387) or (SJ10128) or (SJ08873) or (SJ21325) or (SJ21183) or (SJ07303) or (SJ17025) or (SJ18485) or (SJ10282) or (SJ17024) or (SJ21324) or (SJ13486 and SJ18485 and SJ10128) or (SJ17020) or (SJ13486 and SJ10128) or (SJ07614 and SJ07628 and SJ19763)

13. 6-O-trans-methoxy-mycolyl-trehalose-6-phosphatase
   6-O-trans-methoxy-mycolyl-trehalose 6-phosphate + H2O -> trehalose-trans-methoxy-mono-mycolate + phosphate  (cytosol)
   Genes: (SJ07303) or (SJ07614 and SJ07628 and SJ19763) or (SJ13486 and SJ18485 and SJ10128) or (SJ18485) or (SJ21183) or (SJ08873) or (SJ18387) or (SJ10282) or (SJ10128) or (SJ21325) or (SJ17025) or (SJ17024) or (SJ21324) or (SJ17020) or (SJ13486 and SJ10128)

14. 6-O-cis-keto-mycolyl-trehalose-6-phosphatase
   6-O-cis-keto-mycolyl-trehalose 6-phosphate + H2O -> trehalose-cis-keto-mono-mycolate + phosphate  (cytosol)
   Genes: (SJ13486 and SJ18485 and SJ10128) or (SJ07614 and SJ07628 and SJ19763) or (SJ07303) or (SJ21183) or (SJ18485) or (SJ08873) or (SJ18387) or (SJ10282) or (SJ10128) or (SJ21325) or (SJ17025) or (SJ17024) or (SJ21324) or (SJ17020) or (SJ13486 and SJ10128)

15. 6-O-trans-keto-mycolyl-trehalose-6-phosphatase
   6-O-trans-keto-mycolyl-trehalose 6-phosphate + H2O -> trehalose-trans-keto-mono-mycolate + phosphate  (cytosol)
   Genes: (SJ17025) or (SJ21324) or (SJ10282) or (SJ21325) or (SJ18387) or (SJ08873) or (SJ10128) or (SJ17020) or (SJ21183) or (SJ18485) or (SJ07303) or (SJ07614 and SJ07628 and SJ19763) or (SJ13486 and SJ18485 and SJ10128) or (SJ17024) or (SJ13486 and SJ10128)

16. cis-cyclopropane-Δ19-37-hydroxy-38-methyl-C57:1-[acp] synthase
   S-adenosyl-L-methionine + a cis-delta19-37-methoxy-38-methyl-C57:1-[acp] -> a cis-methoxy-C59-meroacyl-[acp] + S-adenosyl-L-homocysteine + H+  (cytosol)
   Genes: SJ13641

17. cis-Δ21-39-hydroxy-40-methyl-C59:1-[acp] reductase
   S-adenosyl-L-methionine + a cis-delta21-39-oxo-40-methyl-C59:1-[acp] -> a cis-keto-C60-meroacyl-[acp] + S-adenosyl-L-homocysteine + H+  (cytosol)
   Genes: SJ13641

18. cerotoyl-CoA carboxylase
   ATP + cerotoyl-CoA + hydrogencarbonate -> 2-carboxycerotoyl-CoA + ADP + phosphate + H+  (cytosol)
   Genes: (SJ12870) or (SJ12414) or (SJ08104) or (SJ06456 and SJ06470) or (SJ19835 and SJ12008) or (SJ20713) or (SJ13597 and SJ09097) or (SJ12870 and SJ02214)

Genes: SJ10275, SJ13014, SJ03584, SJ03583, SJ05990, SJ04229, SJ11017, SJ01139, SJ03362, SJ06180, SJ06181, SJ17743, SJ00005, SJ15984, SJ04443, SJ02248, SJ08543, SJ03883, SJ07284, SJ13486, SJ18485, SJ10128, SJ07614, SJ07628, SJ19763, SJ07303, SJ21183, SJ08873, SJ18387, SJ10282, SJ21325, SJ17025, SJ17024, SJ21324, SJ17020, SJ13641, SJ12870, SJ12414, SJ08104, SJ06456, SJ06470, SJ19835, SJ12008, SJ20713, SJ13597, SJ09097, SJ02214